Fatty acids biosynthesis in Marinomonas algicola SM1966

Genome GCF_014805825.1 (Gammaproteobacteria); 14 of 15 orthologous groups present.

- AccA, Acetyl-CoA carboxylase alpha subunit (COG0825; EC 6.4.1.2): IEZ33_RS04760 (WP_191602563.1, 315 aa)
  hydrogencarbonate + acetyl-CoA + ATP = malonyl-CoA + ADP + phosphate + H(+)
- AccB, Biotin carboxyl carrier protein (COG0511): IEZ33_RS06690 (WP_191602915.1, 147 aa), IEZ33_RS17480 (WP_191601284.1, 595 aa)
- AccC, Biotin carboxylase (COG0439; EC 6.3.4.14): IEZ33_RS05505 (WP_240009644.1, 523 aa), IEZ33_RS06685 (WP_191602914.1, 446 aa)
  N(6)-biotinyl-L-lysyl-[protein] + hydrogencarbonate + ATP = N(6)-carboxybiotinyl-L-lysyl-[protein] + ADP + phosphate + H(+)
- AccD, Acetyl-CoA carboxylase beta subunit (COG0777; EC 6.4.1.2): IEZ33_RS09405 (WP_191603392.1, 287 aa)
  hydrogencarbonate + acetyl-CoA + ATP = malonyl-CoA + ADP + phosphate + H(+)
- FabD, Malonyl CoA-acyl carrier protein transacylase (COG0331; EC 2.3.1.39): IEZ33_RS11165 (WP_191600147.1, 310 aa)
  holo-[ACP] + malonyl-CoA = malonyl-[ACP] + CoA
- FabH, 3-oxoacyl-[acyl-carrier-protein] synthase III (COG0332; EC 2.3.1.41;EC 2.3.1.180): IEZ33_RS11625 (WP_191603620.1, 377 aa)
  a fatty acyl-[ACP] + malonyl-[ACP] + H(+) = a 3-oxoacyl-[ACP] + holo-[ACP] + CO2; malonyl-[ACP] + acetyl-CoA + H(+) = 3-oxobutanoyl-[ACP] + CO2 + CoA
- FabG, 3-oxoacyl-[acyl-carrier-protein] reductase (COG1028; EC 1.1.1.100): IEZ33_RS00660 (WP_191601833.1, 252 aa), IEZ33_RS01525 (WP_191601974.1, 253 aa), IEZ33_RS01630 (WP_191601995.1, 253 aa), IEZ33_RS02260 (WP_191602116.1, 251 aa), IEZ33_RS03455 (WP_206696898.1, 262 aa), IEZ33_RS04060 (WP_191602441.1, 255 aa), IEZ33_RS05450 (WP_191602682.1, 200 aa), IEZ33_RS07995 (WP_206696918.1, 246 aa), IEZ33_RS08420 (WP_191603210.1, 265 aa), IEZ33_RS08440 (WP_191603214.1, 257 aa), IEZ33_RS10095 (WP_206696838.1, 262 aa), IEZ33_RS10115 (WP_191599975.1, 261 aa), IEZ33_RS10505 (WP_191600046.1, 254 aa), IEZ33_RS11160 (WP_191600146.1, 247 aa), IEZ33_RS12270 (WP_191600340.1, 253 aa), IEZ33_RS12660 (WP_191600411.1, 264 aa), IEZ33_RS15710 (WP_191600962.1, 269 aa), IEZ33_RS16515 (WP_191601112.1, 250 aa), IEZ33_RS16915 (WP_191601181.1, 256 aa), IEZ33_RS16980 (WP_191601194.1, 697 aa), IEZ33_RS17765 (WP_191601335.1, 262 aa)
  a (3R)-hydroxyacyl-[ACP] + NADP(+) = a 3-oxoacyl-[ACP] + NADPH + H(+)
- FabA, 3-hydroxymyristoyl/3-hydroxydecanoyl-[acyl carrier protein] dehydratase (COG0764; EC 4.2.1.59): IEZ33_RS01215 (WP_191601924.1, 171 aa), IEZ33_RS04735 (WP_191602558.1, 145 aa)
  a (3R)-hydroxyacyl-[ACP] = a (2E)-enoyl-[ACP] + H2O
- FabB, 3-oxoacyl-[acyl-carrier-protein] synthase (COG0304; EC 2.3.1.41): IEZ33_RS01210 (WP_191601923.1, 405 aa), IEZ33_RS04815 (WP_191602573.1, 422 aa), IEZ33_RS11150 (WP_191600144.1, 412 aa), IEZ33_RS14525 (WP_191600747.1, 638 aa)
  a fatty acyl-[ACP] + malonyl-[ACP] + H(+) = a 3-oxoacyl-[ACP] + holo-[ACP] + CO2
- PaaJ, Acetyl-CoA acetyltransferase (COG0183; EC 2.3.1.9): IEZ33_RS01495 (WP_275672791.1, 399 aa), IEZ33_RS04050 (WP_191602439.1, 400 aa), IEZ33_RS13210 (WP_191600505.1, 392 aa), IEZ33_RS13445 (WP_191600547.1, 391 aa)
  2 acetyl-CoA = acetoacetyl-CoA + CoA
- FadB, 3-hydroxyacyl-CoA dehydrogenase (COG1250; EC 1.1.1.35): IEZ33_RS13450 (WP_191600548.1, 718 aa)
  a (3S)-3-hydroxyacyl-CoA + NAD(+) = a 3-oxoacyl-CoA + NADH + H(+)
- CaiD, Enoyl-CoA hydratase/carnithine racemase (COG1024; EC 4.2.1.17;EC 4.2.1.149): IEZ33_RS01475 (WP_191601965.1, 282 aa), IEZ33_RS01510 (WP_191601971.1, 258 aa), IEZ33_RS01515 (WP_191601972.1, 368 aa), IEZ33_RS04055 (WP_191602440.1, 253 aa), IEZ33_RS11425 (WP_191600195.1, 239 aa), IEZ33_RS13450 (WP_191600548.1, 718 aa), IEZ33_RS13465 (WP_191600551.1, 252 aa)
  (1) a 4-saturated-(3S)-3-hydroxyacyl-CoA = a (3E)-enoyl-CoA + H2O. (2) a (3S)-3-hydroxyacyl-CoA = a (2E)-enoyl-CoA + H2O; (R)-carnitinyl-CoA = crotonobetainyl-CoA + H2O
- CaiA, Acyl-CoA dehydrogenase (COG1960; EC 1.3.99.-): IEZ33_RS01485 (WP_191601967.1, 388 aa), IEZ33_RS01505 (WP_191601970.1, 384 aa), IEZ33_RS04065 (WP_191602442.1, 584 aa), IEZ33_RS09700 (WP_191603445.1, 593 aa), IEZ33_RS12825 (WP_191600441.1, 389 aa), IEZ33_RS13480 (WP_191600554.1, 599 aa)
- AcpP, Acyl carrier protein (COG0236): IEZ33_RS11155 (WP_191600145.1, 77 aa)
Not found in this genome: FabI (COG0623)
